# Streptomycin biosynthesis - Cellulosilyticum sp. WCF-2
KEGG pathway cew00521
Organism: Cellulosilyticum sp. WCF-2 (Prokaryotes > Bacteria > Clostridia > Cellulosilyticum)
Derived from the reference map by orthology, which does not show that the pathway is active here.
Class: Metabolism > Biosynthesis of other secondary metabolites

## dTDP-L-Rha biosynthesis, Glc-1P => dTDP-L-Rha (module M00793, complete in this genome)
(1) D-Glucose 1-phosphate => dTDP-glucose. dTTP + D-Glucose 1-phosphate <=> Diphosphate + dTDP-glucose (R02328, EC 2.7.7.24). Catalysed by glucose-1-phosphate thymidylyltransferase: rfbA (EKH84_00460).
(2) dTDP-glucose => dTDP-4-oxo-6-deoxy-D-glucose. dTDP-glucose <=> dTDP-4-oxo-6-deoxy-D-glucose + H2O (R06513, EC 4.2.1.46). Catalysed by dTDP-glucose 4,6-dehydratase: rfbB (EKH84_00430).
(3) dTDP-4-oxo-6-deoxy-D-glucose <=> dTDP-4-dehydro-beta-L-rhamnose (R06514, EC 5.1.3.13). Catalysed by dTDP-4-dehydrorhamnose 3,5-epimerase: rfbC (EKH84_00450).
(4) dTDP-4-dehydro-beta-L-rhamnose => dTDP-L-rhamnose. dTDP-L-rhamnose + NADP+ <=> dTDP-4-dehydro-beta-L-rhamnose + NADPH + H+ (R02777, EC 1.1.1.133). Catalysed by dTDP-4-dehydrorhamnose reductase: rfbD (EKH84_00455).

## Further reactions
D-Glucose 1-phosphate <=> D-Glucose 6-phosphate (R08639, EC 5.4.2.2). Catalysed by phosphoglucomutase: EKH84_01845.
D-Glucose => D-Glucose 6-phosphate. ATP + D-Glucose <=> ADP + D-Glucose 6-phosphate (R00299, EC 2.7.1.2). Catalysed by glucokinase: EKH84_10770.

## Modules complete in this genome
dTDP-L-Rha biosynthesis, Glc-1P => dTDP-L-Rha (M00793)
